Organism: Fusarium globosum. Proteins placed by automatic annotation (unreviewed entries).

Other members. Genes: FGLOB1_11022 (A0A8H5XUF6), FGLOB1_5778 (A0A8H5YCR9)

Pathway: pyridoxal 5'-phosphate salvage (cofactor metabolism) in Fusarium globosum.
